One subsystem of AGORA2 Sneathia sanguinegens CCUG41628, a genome-scale metabolic model of Sneathia sanguinegens CCUG41628, version 2.01: 8 reactions and 1 gene.

1. acetyl-CoA C-acyltransferase (butanoyl-CoA) (r), EC 2.3.1.16
   Acetyl-CoA + Butanoyl-CoA <-> 3-Oxohexanoyl-CoA + CoA  (cytosol)
   Genes: AWT65_RS02605 or AWT65_RS02605

2. acetyl-CoA C-acyltransferase (hexanoyl-CoA) (r), EC 2.3.1.16
   Acetyl-CoA + Hexanoyl-CoA (n-C6:0CoA) <-> 3-Oxooctanoyl-CoA + CoA  (cytosol)
   Genes: AWT65_RS02605

3. acetyl-CoA C-acyltransferase (octanoyl-CoA) (r), EC 2.3.1.16
   Acetyl-CoA + Octanoyl-CoA (n-C8:0CoA) <-> 3-Oxodecanoyl-CoA + CoA  (cytosol)
   Genes: AWT65_RS02605

4. acetyl-CoA C-acyltransferase (decanoyl-CoA) (r), EC 2.3.1.16
   Acetyl-CoA + Decanoyl-CoA (n-C10:0CoA) <-> 3-Oxododecanoyl-CoA + CoA  (cytosol)
   Genes: AWT65_RS02605

5. acetyl-CoA C-acyltransferase (dodecanoyl-CoA) (r), EC 2.3.1.16
   Acetyl-CoA + Dodecanoyl-CoA (n-C12:0CoA) <-> 3-Oxotetradecanoyl-CoA + CoA  (cytosol)
   Genes: AWT65_RS02605

6. acetyl-CoA C-acyltransferase (tetradecanoyl-CoA) (r), EC 2.3.1.16
   Acetyl-CoA + Tetradecanoyl-CoA (n-C14:0CoA) <-> 3-oxopalmitoyl-CoA(4-) + CoA  (cytosol)
   Genes: AWT65_RS02605

7. Fatty acid biosynthesis (n-C14:0)
   Acetoacetyl-ACP + 17 H+ + 5 Malonyl-[acyl-carrier protein] + 12 NADPH -> 5 acyl carrier protein + 5 CO2 + 6 H2O + Myristoyl-ACP (n-C14:0ACP) + 12 NADP+  (cytosol)

8. fatty-acyl-ACP hydrolase, reversed, EC 3.1.4.14
   acyl carrier protein + H+ + octadecanoate (n-C18:0) -> H2O + Octadecanoyl-ACP (n-C18:0ACP)  (cytosol)

Subsystem: Fatty acid oxidation